L-arginine biosynthesis in Bifidobacterium callitrichos

Class: Amino-acid biosynthesis. Proteins placed by automatic annotation (unreviewed entries).

Sub-pathway: N(2)-acetyl-L-ornithine from L-glutamate
Step 1 of 4: amino-acid N-acetyltransferase (EC 2.3.1.1); glutamate N-acetyltransferase (EC 2.3.1.35). Genes: argJ (CPA40_01485, A0A2T3GDE9)
  L-glutamate + acetyl-CoA = N-acetyl-L-glutamate + CoA + H(+) [RHEA:24292]
  N(2)-acetyl-L-ornithine + L-glutamate = N-acetyl-L-glutamate + L-ornithine [RHEA:15349]
Step 2 of 4: acetylglutamate kinase (EC 2.7.2.8). Genes: argB (CPA40_01480, A0A2T3GDD9)
  N-acetyl-L-glutamate + ATP = N-acetyl-L-glutamyl 5-phosphate + ADP [RHEA:14629]
Step 3 of 4: N-acetyl-gamma-glutamyl-phosphate reductase (EC 1.2.1.38). Genes: argC (CPA40_01490, A0A2T3GDF4)
  N-acetyl-L-glutamate 5-semialdehyde + phosphate + NADP(+) = N-acetyl-L-glutamyl 5-phosphate + NADPH + H(+) [RHEA:21588]
Step 4 of 4: acetylornithine transaminase (EC 2.6.1.11). Genes: argD (CPA40_01475, A0A2T3GDE3)
  N(2)-acetyl-L-ornithine + 2-oxoglutarate = N-acetyl-L-glutamate 5-semialdehyde + L-glutamate [RHEA:18049]

Sub-pathway: carbamoyl phosphate from bicarbonate
Step 1 of 1: carbamoyl-phosphate synthase (glutamine-hydrolyzing) (EC 6.3.5.5). Genes: carA (CPA40_07195, A0A2T3G9P4)
  hydrogencarbonate + L-glutamine + 2 ATP + H2O = carbamoyl phosphate + L-glutamate + 2 ADP + phosphate + 2 H(+) [RHEA:18633]
  L-glutamine + H2O = L-glutamate + NH4(+) [RHEA:15889]
Step 1 of 1: carbamoyl-phosphate synthase (glutamine-hydrolyzing) (EC 6.3.5.5); carbamoyl-phosphate synthase (ammonia) (EC 6.3.4.16). Genes: carB (CPA40_07190, A0A2T3G9N8)
  hydrogencarbonate + L-glutamine + 2 ATP + H2O = carbamoyl phosphate + L-glutamate + 2 ADP + phosphate + 2 H(+) [RHEA:18633]
  hydrogencarbonate + NH4(+) + 2 ATP = carbamoyl phosphate + 2 ADP + phosphate + 2 H(+) [RHEA:18029]

Sub-pathway: L-arginine from L-ornithine and carbamoyl phosphate
Step 2 of 3: argininosuccinate synthase (EC 6.3.4.5). Genes: argG (CPA40_01460, A0A2T3GDG1)
  L-citrulline + L-aspartate + ATP = 2-(N(omega)-L-arginino)succinate + AMP + diphosphate + H(+) [RHEA:10932]
Step 3 of 3: argininosuccinate lyase (EC 4.3.2.1). Genes: argH (CPA40_01410, A0A2T3GDD1)
  2-(N(omega)-L-arginino)succinate = fumarate + L-arginine [RHEA:24020]

Not placed at a step:
Other members. Genes: argR (CPA40_01465, A0A2T3GDF5)
